Exchange and demand reactions in Mycobacterium brisbanense JCM15654
Subsystem of EMBL GEMs Mycobacterium brisbanense JCM15654, a genome-scale metabolic model of Mycobacterium brisbanense JCM15654. It holds 158 reactions.

Boundary reactions, extracellular space, both ways: D-Glucose; H2O; 2-Dehydro-D-gluconate; H+; 3-Oxoadipate; 4-Hydroxybenzoate; L-Alanine; Chloride; L-Arabinose; 4-Aminobutanoate; Acetaldehyde; Choline; N-Acetyl-D-mannosamine; Phosphate; Acetyl-cystine-bimane; Adenosine; Inosine; Ammonium; Acetamide; 2-Oxoglutarate; L-Malate; L-Asparagine; L-Cysteine; D-Alanine; L-Glutamine; Glycine; L-Serine; L-Threonine; L-Arginine; Allantoin; Cys-Gly; Maltose; Maltotriose; Amylose (n=300 repeat units, alpha-1,4-glc); N-Acetyl-D-glucosamine(anhydrous)N-Acetylmuramic acid; D Arabinose; Fe3+; L-Lysine; Ornithine; L-Aspartate; Potassium; L-Proline; Beta-Alanine; Cellobiose; Methanol; Bimane; R R 2 3 Butanediol; Butanesulfonate; Butanesulfonate; Benzoate; Calcium; 1,5-Diaminopentane; Choline sulfate; Citrate; Magnesium; Mn2+; Co2+; Zinc; Succinate; CO2; Carbon monoxide; L-Carnitine; Cytosine; Crotonobetaine; Cu2+; Cyanate; O2; L-Glutamate; Cytidine; Diacetyl; Deoxyadenosine; Decanoate (n-C10:0); Dodecanoate (n-C12:0); D-Serine; D-Galacturonate; Hexadecenoate (n-C16:1); Tetradecanoate (n-C14:0); Ethanolamine; Ethanesulfonate; Ethanesulfonate; Fe2+; Enterochelin; Folate; D-Fructose; Fumarate; D-Galactose; Galactitol; D-Gluconate; D-Glucarate; D-Glucuronate; Glycerol 3-phosphate; D-Glyceraldehyde; Glycine betaine; Glycogen (n=1500 repeat units) (glc alpha 1,4/6 glc); Glycerol; Guanosine; Guanine; Hydrogen sulfide; 3-hydroxycinnamic acid; Hexanesulfonate; L-Histidine; 4-Hydroxyphenylacetate; 3-(3-hydroxy-phenyl)propionate; Hypoxanthine; Taurine; Myo-Inositol; Isethionic acid; Isethionate; Lactose; L-Lactate; D-Malate; Maltoheptaose; L-Methionine; Molybdate; Undecaprenyl-diphospho-N-acetylmuramoyl-(N-acetylglucosamine)-L-ala-D-glu-meso-2,6-diaminopimeloyl-D-ala-D-ala; Undecaprenyl diphosphate; Methanesulfonate; NMN; Nitrite; N Ribosylnicotinamide C11H15N2O5; Nitric oxide; Oxaloacetate; Undecaprenyl diphosphate galactose-rhamnose-mannose-abequose-acetyl; Octanoate (n-C8:0); Orotate; Phenylacetic acid; Phthiocerol dimycocerosate A (Mtb); (R)-Pantothenate; Phosphonate; L-Prolinylglycine; Putrescine; Pyridoxine; Sulfate; Raffinose; Spermidine; Urea; D-Ribose; L-Rhamnose; Salmochelin-S4; D-Sorbitol; Shikimate; Sulfur; Sulfoacetate; Sulfoacetate; D-tartrate; L-tartrate; Trehalose; Thiosulfate; Tetradecenoate (n-C14:1); Undecaprenyl phosphate.
Boundary reactions, extracellular space, both ways: Uracil; Xanthine; Xanthosine; D-Xylose.
Boundary reactions, cytosol, leaves the system: 4-Hydroxy-benzyl alcohol; Bis-molybdopterin guanine dinucleotide; Heme O; Siroheme.